Nitrogen metabolism in Thauera terpenica 58Eu
Subsystem of EMBL GEMs Thauera terpenica 58Eu, a genome-scale metabolic model of Thauera terpenica 58Eu. It holds 6 reactions and 8 genes.
The model file names no subsystems; reactions are grouped by the subsystem or pathway that their identifiers have in BiGG, VMH, KEGG or MetaCyc, so a group may be only a fragment of its pathway.

1. Allantoinase, EC 3.5.2.5
   Allantoin + H2O => Allantoate + H+  (cytosol)
   Genes: WP_021250273.1

2. GLYCL 2, EC 2.1.2.10
   CO2 + 5,10-Methylenetetrahydrofolate + NADH + Ammonium => Glycine + NAD+ + 5,6,7,8-Tetrahydrofolate  (cytosol)
   Genes: WP_021249301.1

3. Nitrate reductase (Ubiquinol-8)
   Ubiquinol-8 [cytosol] + Nitrate [periplasm] => Ubiquinone-8 [cytosol] + H2O [periplasm] + Nitrite [periplasm]
   Genes: (WP_021249830.1 and WP_021249833.1 and WP_021249834.1) or (WP_021249830.1 and WP_021249832.1 and WP_021249833.1 and WP_021249834.1 and WP_031347045.1)

4. Nitrate reductase (Menaquinol-8) (periplasm), EC 1.7.99.4
   Menaquinol 8 [cytosol] + Nitrate [periplasm] => Menaquinone 8 [cytosol] + H2O [periplasm] + Nitrite [periplasm]
   Genes: WP_021249830.1 and WP_021249833.1 and WP_021249834.1

5. Nitrate reductase (Cytochrome c) periplasmic
   4 H+ [cytosol] + Nitrate [cytosol] + 2 Ferrocytochrome C [cytosol] => H2O [cytosol] + Nitrite [cytosol] + 2 H+ [periplasm] + 2 Ferricytochrome c [cytosol]

6. Ureidoglycolate hydrolase, EC 3.5.3.19
   2 H+ + H2O + (-)-Ureidoglycolate => CO2 + Glyoxylate + 2 Ammonium  (cytosol)
   Genes: WP_021250278.1

Genes: WP_021250273.1, WP_021249301.1, WP_021249830.1, WP_021249833.1, WP_021249834.1, WP_021249832.1, WP_031347045.1, WP_021250278.1